# Methane metabolism - Rhizobium rhododendri
KEGG pathway rrho00680
Organism: Rhizobium rhododendri (Prokaryotes > Bacteria > Alphaproteobacteria > Rhizobium)
The steps and any description are KEGG's general ones. This genome's genes are matched to them by orthology.
Class: Metabolism > Energy metabolism

Methane is metabolized principally by methanotrophs and methanogens in the global carbon cycle. Methanotrophs consume methane as the only source of carbon, while methanogens produce methane as a metabolic byproduct. Methylotrophs, which are microorganisms that can obtain energy for growth by oxidizing one-carbon compounds, such as methanol and methane, are situated between methanotrophs and methanogens. Methanogens can obtain energy for growth by converting a limited number of substrates to methane under anaerobic conditions. Three types of methanogenic pathways are known: CO2 to methane, methanol to methane, and acetate to methane. Methanogens use 2-mercaptoethanesulfonate (CoM; coenzyme M) as the terminal methyl carrier in methanogenesis and have four enzymes for CoM biosynthesis. Coenzyme B-Coenzyme M heterodisulfide reductase (Hdr), requiring for the final reaction steps of methanogenic pathway, is divided into two types: cytoplasmic HdrABC in most methanogens and membrane-bound HdrED in Methanosarcina species. In methanotrophs and methyltrophs methane is oxidized to form formaldehyde, which is at the diverging point for further oxidation to CO2 for energy source and assimilation for biosynthesis. There are three pathways that convert formaldehyde to C2 or C3 compounds: serine pathway, ribulose monophosphate pathway, and xylulose monophosphate pathway. The first two pathways are found in prokaryotes and the third is found in yeast. As a special case of methylotrophs, various amines can be used as carbon sources in trimethylamine metabolism.

## Serine biosynthesis, glycerate-3P => serine (module M00020, complete in this genome)
Step 1: 3-Phospho-D-glycerate => 3-Phosphonooxypyruvate. 3-Phospho-D-glycerate + NAD+ <=> 3-Phosphonooxypyruvate + NADH + H+ (R01513, EC 1.1.1.95). Catalysed by D-3-phosphoglycerate dehydrogenase / 2-oxoglutarate reductase: PR018_18390, serA (PR018_23670).
Step 2: 3-Phosphonooxypyruvate => O-Phospho-L-serine. O-Phospho-L-serine + 2-Oxoglutarate <=> 3-Phosphonooxypyruvate + L-Glutamate (R04173, EC 2.6.1.52). Catalysed by phosphoserine aminotransferase: PR018_23675.
Step 3: O-Phospho-L-serine => L-Serine. O-Phospho-L-serine + H2O <=> L-Serine + Orthophosphate (R00582, EC 3.1.3.3). Catalysed by phosphoserine phosphatase: serB (PR018_08775).

## Further reactions
- Glycine => L-Serine. 5,10-Methylenetetrahydrofolate + Glycine + H2O <=> Tetrahydrofolate + L-Serine (R00945, EC 2.1.2.1). Catalysed by glycine hydroxymethyltransferase: PR018_04415.
- D-Glycerate => 2-Phospho-D-glycerate. D-Glycerate + ATP <=> 2-Phospho-D-glycerate + ADP (R08572, EC 2.7.1.165). Catalysed by glycerate 2-kinase: PR018_11355.
- 2-Phospho-D-glycerate <=> Phosphoenolpyruvate. 2-Phospho-D-glycerate <=> Phosphoenolpyruvate + H2O (R00658, EC 4.2.1.11). Catalysed by enolase 1/2/3: eno (PR018_06130).
- Oxaloacetate => (S)-Malate. (S)-Malate + NAD+ <=> Oxaloacetate + NADH + H+ (R00342, EC 1.1.1.37). Catalysed by malate dehydrogenase: mdh (PR018_14370).
- Acetate <=> Acetyl phosphate. ATP + Acetate <=> ADP + Acetyl phosphate (R00315, EC 2.7.2.1). Catalysed by acetate kinase: PR018_18745.
- Acetate <=> Acetyl-CoA. ATP + Acetate + CoA <=> AMP + Diphosphate + Acetyl-CoA (R00235, EC 6.2.1.1). Catalysed by acetyl-CoA synthetase: acs (PR018_15455).
- (2R)-3-Sulfolactate => 3-Sulfopyruvate. (2R)-3-Sulfolactate + NAD+ <=> 3-Sulfopyruvate + NADH + H+ (R07136, EC 1.1.1.37). Catalysed by malate dehydrogenase: mdh.
- 3-Sulfopyruvate => Sulfoacetaldehyde. 3-Sulfopyruvate <=> Sulfoacetaldehyde + CO2 (R05774, EC 4.1.1.79). Catalysed by sulfopyruvate decarboxylase subunit alpha: PR018_24575.
- Glycerone phosphate <=> D-Fructose 1,6-bisphosphate. D-Fructose 1,6-bisphosphate <=> Glycerone phosphate + D-Glyceraldehyde 3-phosphate (R01068, EC 4.1.2.13). Catalysed by fructose-bisphosphate aldolase, class I: PR018_11635.
- L-Serine => 5,10-Methylenetetrahydromethanopterin. L-Serine + 5,6,7,8-Tetrahydromethanopterin <=> 5,10-Methylenetetrahydromethanopterin + Glycine + H2O (R09099, EC 2.1.2.1). Catalysed by glycine hydroxymethyltransferase: PR018_04415.
- 2-Phospho-D-glycerate <=> 3-Phospho-D-glycerate (R01518, EC 5.4.2.11). Catalysed by 2,3-bisphosphoglycerate-dependent phosphoglycerate mutase: PR018_03000, PR018_16480.
- Formaldehyde => Formate. Formaldehyde + NAD+ + H2O <=> Formate + NADH + H+ (R00604, EC 1.2.1.46). Catalysed by glutathione-independent formaldehyde dehydrogenase: fdhA (PR018_18740).
- S-(Hydroxymethyl)glutathione => S-Formylglutathione. S-(Hydroxymethyl)glutathione + NAD+ <=> S-Formylglutathione + NADH + H+ (R06983, EC 1.1.1.284). Catalysed by S-(hydroxymethyl)glutathione dehydrogenase / alcohol dehydrogenase: PR018_07080.
- S-Formylglutathione => Formate. S-Formylglutathione + H2O <=> Formate + Glutathione (R00527, EC 3.1.2.12). Catalysed by S-formylglutathione hydrolase: fghA (PR018_07090).
- Methylamine => N-Methyl-L-glutamate. Methylamine + L-Glutamate <=> Ammonia + N-Methyl-L-glutamate (R01586, EC 2.1.1.21). Catalysed by methylamine---glutamate N-methyltransferase subunit A: PR018_16900; methylamine---glutamate N-methyltransferase subunit B: PR018_16895; methylamine---glutamate N-methyltransferase subunit C: PR018_16890.
- N-Methyl-L-glutamate => Formaldehyde. N-Methyl-L-glutamate + Acceptor + H2O <=> L-Glutamate + Formaldehyde + Reduced acceptor (R00609, EC 1.5.99.5). Catalysed by methylglutamate dehydrogenase subunit A: PR018_10925; methylglutamate dehydrogenase subunit B: PR018_10920; methylglutamate dehydrogenase subunit C: PR018_10915; methylglutamate dehydrogenase subunit D: PR018_10910.
- Trimethylamine => Trimethylamine N-oxide. Trimethylamine + NADPH + H+ + Oxygen <=> Trimethylamine N-oxide + NADP+ + H2O (R05623, EC 1.14.13.148). Catalysed by trimethylamine monooxygenase: PR018_16685.

## Compounds on the reference map, across all species
CO2; Pyruvate; Acetyl-CoA; Acetate; Oxaloacetate; Glycine; Glyoxylate; Formate; L-Serine; Formaldehyde; Phosphoenolpyruvate; L-Tyrosine; D-Fructose 6-phosphate; Tetrahydrofolate; Glycerone phosphate; D-Glyceraldehyde 3-phosphate; Methanol; 5,10-Methylenetetrahydrofolate; (S)-Malate; Hydroxypyruvate; Glycerone; 3-Phospho-D-glycerate; D-Ribulose 5-phosphate; Methylamine; Acetyl phosphate; D-Xylulose 5-phosphate; CO; D-Glycerate; 2-Oxoadipate; D-Fructose 1,6-bisphosphate; Tyramine; Dimethylamine; Trimethylamine; Sulfoacetaldehyde; 2-Phospho-D-glycerate; Methanofuran; Coenzyme F420; Formylmethanofuran; O-Phospho-L-serine; S-Formylglutathione; N-Methyl-L-glutamate; Reduced coenzyme F420; Trimethylamine N-oxide; 5,6,7,8-Tetrahydromethanopterin; 5-Formyl-5,6,7,8-tetrahydromethanopterin; Methane; 3-Phosphonooxypyruvate; Coenzyme M; 2-(Methylthio)ethanesulfonate; 5,10-Methenyltetrahydromethanopterin; L-Malyl-CoA; 5,10-Methylenetetrahydromethanopterin; 5-Methyl-5,6,7,8-tetrahydromethanopterin; Coenzyme B; 5-Amino-6-(1-D-ribitylamino)uracil; Coenzyme M 7-mercaptoheptanoylthreonine-phosphate heterodisulfide; 3-Sulfopyruvate; D-arabino-Hex-3-ulose 6-phosphate; (2R)-O-Phospho-3-sulfolactate; (2R)-3-Sulfolactate; S-(Hydroxymethyl)glutathione; (R)-(Homo)2-citrate; 2-Oxopimelate; 2-Oxosuberate; 7-Oxoheptanoic acid; 7-Mercaptoheptanoic acid; 7-Mercaptoheptanoylthreonine; (-)-threo-Iso(homo)2-citrate; (R)-(Homo)3-citrate; (-)-threo-Iso(homo)3-citrate; 5-Methyl-H4SPT; Tetrahydrosarcinapterin; Coenzyme F420-3; Coenzyme F420-1; Coenzyme F420-0; 7,8-Didemethyl-8-hydroxy-5-deazariboflavin; (2S)-Lactyl-2-diphospho-5'-guanosine; (2S)-2-Phospholactate; cis-(Homo)2-aconitate; cis-(Homo)3-aconitate; gamma-Glutamyltyramine; (5-Formylfuran-3-yl)methyl phosphate; [5-(Aminomethyl)furan-3-yl]methyl phosphate; [5-(Aminomethyl)furan-3-yl]methyl diphosphate; (4-{4-[2-(gamma-L-Glutamylamino)ethyl]phenoxymethyl}furan-2-yl)methanamine; 5-Amino-5-(4-hydroxybenzyl)-6-(D-ribitylimino)-5,6-dihydrouracil; Dehydro coenzyme F420-0; Enolpyruvoyl-2-diphospho-5'-guanosine

## Modules complete in this genome
- Serine biosynthesis, glycerate-3P => serine (M00020)

## Related pathways
- Glycolysis / Gluconeogenesis; Pentose phosphate pathway; Glycine, serine and threonine metabolism; Lysine biosynthesis; Glyoxylate and dicarboxylate metabolism; Other carbon fixation pathways; Riboflavin metabolism; Folate biosynthesis; Nitrogen metabolism; Sulfur metabolism
